UDP-β-L-rhamnose biosynthesis

Organism: Medicago truncatula
Source: MtruncatulaCyc table of 20230103 (computationally predicted pathway/genome database)

Steps:
1. UDP-α-D-glucose => H2O + UDP-4-dehydro-6-deoxy-α-D-glucose (EC 4.2.1.76; UDP-GLUCOSE-46-DEHYDRATASE-RXN)
   enzyme: UDP-glucose 4,6-dehydratase, encoded by MtrunA17_Chr1g0147841, MtrunA17_Chr2g0314601, MtrunA17_Chr3g0097081, MtrunA17_Chr8g0359401
2. UDP-4-dehydro-6-deoxy-α-D-glucose <=> UDP-4-dehydro-β-L-rhamnose (EC 5.1.3; RXN-18332)
   enzyme: enzyme, encoded by MtrunA17_Chr4g0057161, MtrunA17_Chr1g0147841, MtrunA17_Chr2g0314601, MtrunA17_Chr3g0097081, MtrunA17_Chr8g0359401
3. UDP-4-dehydro-β-L-rhamnose + NADPH + H+ => UDP-β-L-rhamnose + NADP+ (EC 1.1.1; RXN-10740)
   enzyme: enzyme, encoded by MtrunA17_Chr4g0057161, MtrunA17_Chr1g0147841, MtrunA17_Chr2g0314601, MtrunA17_Chr3g0097081, MtrunA17_Chr8g0359401

Genes (5): MtrunA17_Chr1g0147841, MtrunA17_Chr2g0314601, MtrunA17_Chr3g0097081, MtrunA17_Chr8g0359401, MtrunA17_Chr4g0057161

Identifier: PWY-3261
Synonyms: UDP-L-rhamnose biosynthesis
Pathway class: UDP-sugar Biosynthesis
Evidence in the reference record: computational

Summary (from the reference record of this pathway):
General Information: L-Rhamnose is a component of the plant cell wall pectic polysaccharides rhamnogalacturonan I and rhamnogalacturonan II and is also present in diverse secondary metabolites incliding anthocyanins, flavonoids and triterpenoids. Rhamnosyl transferases have been shown to utilize UDP-β-L-rhamnose as the donor substrate [PMID 1939145, 15020741], although in mung bean (Vigna radiata), both dTDP-β-L-Rhamnose and UDP-β-L-rhamnose were reported to act as sugar donors for the rhamnosylation of flavonoids [PMID 13864832]. In general UDP-D-glucose is used in plants rather than dTDP-D-glucose as a precursor in the de novo synthesis of L-rhamnose. Pathway Characteristics: Although the biosynthesis of UDP-L-rhamnose from UDP-D-glucose in Arabidopsis is thought to occur in one step through trifunctional enzymes (see reaction UDP-α-D-glucose + NADPH + H+ = UDP-L-rhamnose + NADP+ + H2O) [PMID 11554483], a second route has been postulated which presumes two enzymatic steps: first the conversion of UDP-D-glucose into UDP-4-keto-6-deoxy-L-mannose via an unidentified UDP-D-glucose-4,6-dehydratase followed by a final conversion to UDP-L-rhamnose via NRS/ER, an enzyme which has been shown to be able to catalyse in vitro the conversion of UDP-4-keto-6-deoxy-L-mannose into UDP-L-rhamnose [PMID 15020741]. To date RHM1 (a paralog of MUM4 which has been postulated to have the trifunctional activity mention hereabove) has been shown to possess a dehydratase domain that can catalyze the conversion of UDP-D-glucose into the reaction intermediate UDP-4-dehydro-6-deoxy-D-glucose; the enzyme could not however be fully expressed in E. coli [PMID 16766693].
